22q11.2 distal CNV
Canis familiaris pathway, WikiPathways WP5546
This pathway was inferred from Homo sapiens pathway WP5546.gpml (WP5546_r140338) with a 90.0% conversion rate.
Classified as: chromosome 22q11.2 deletion syndrome, distal; genetic disease

This is the molecular pathway around the 22q11.2 distal copy number variation (CNV). For the more common proximal CNV, please see WP4657.

Steps of the pathway:
- TOP3B binds TDRD3:TDRD3-TOP3B type IA topoisomerase complex:TOP3B complex (PMID 35748872)
- TDRD3:TDRD3-TOP3B type IA topoisomerase complex:TOP3B complex leads to Alter DNA and RNA topology (PMID 35748872)
- YPEL1 leads to Involved in craciofacial development (dashed line; PMID 11473580)
- MAPK1 leads to [MAPK signaling pathway] (PMID 11942415)
- YDJC is converted to YDJC {U} (stimulated by CDC16; PMID 31485224)
- CCDC116 leads to Unknown function
- PPIL2 binds SNRNP200:CRNKL1:SRRM2:PLRG1:SF3A3:SNRPB2 (LOC119879793):SF3A1:RNF113A:CWC15:SF3A2:AQR:PPIL4:PHF5A:SF3B5:PPIL1:RBM22:XAB2:SNRPD2:DHX16:SF3B3:SNRPE:SF3B4:SNRPF:EFTUD2:SNRPD1:SNRPB:SNRPD3:CWC22:CDC5L:BUD31 (LOC111098753):PRPF8:SNRNP40:PPIE:SNRPG:SNW1:SF3B2:PPIL2:SNRPA1:SF3B1:Major Spliceosomal B-act-II complex complex (PMID 29361316)
- CAMK1 {P} is converted to CAMK1 (stimulated by PPM1F; PMID 11726284)
- UBA1 stimulates UBE2L3 (PMID 34199813)
- UBE2L3 binds RNF19B (PMID 16709802)
- UBE2L3 stimulates NEDD4 (PMID 19240029)
- UBE2L3 stimulates PRKN (PMID 19240024)
- UBE2L3 stimulates ARIH1 (PMID 21532592)
- UBE2L3 binds CBL (PMID 10966114)
- UBE2L3 binds UBE3A (PMID 16142244)
- XBP1 stimulates SDF2L1 (PMID 30814508)
- SDF2L1 binds LRP4 (from SIGNOR - Not sure of the validity of the reference; PMID 24140340)
- SDF2L1 binds CANX:ERP29:HSPA5:PDIA2:PPIB:CALR:DNAJB11:SDF2L1:CABP1:HYOU1:PDIA4:HSP90B1:UGGT1 complex (PMID 12475965)
- CANX:ERP29:HSPA5:PDIA2:PPIB:CALR:DNAJB11:SDF2L1:CABP1:HYOU1:PDIA4:HSP90B1:UGGT1 complex leads to Folding of nascent protein (PMID 12475965)
- UBA6 stimulates UBE2L3 (PMID 34199813)
- ATF6 stimulates SDF2L1 (PMID 30814508)
- CAMK2A {P} is converted to CAMK2A (stimulated by PPM1F; PMID 15140879)
- PTPA is converted to PTPA {U} (stimulated by YDJC; PMID 31485224)
- PTPA inhibits MAPK1 (PMID 31485224)
- CAMK4 {P} is converted to CAMK4 (stimulated by PPM1F; PMID 11726284)
- CHEK1 {P} is converted to CHEK1 (stimulated by PPM1F; PMID 31944151)
- PAK1 {P} is converted to PAK1 (stimulated by PPM1F; PMID 20016286)
- PAK1 inhibits [Apoptosis] (PMID 28906490)
- PAK2 {P} is converted to PAK2 (stimulated by PPM1F; PMID 20016286)
- VPREB1 binds Pre-BCR Complex:CD79B:IGLL1:CD79A:VPREB1 complex (PMID 30498490)
- ZNF280B stimulates MDM2 (PMID 24236047)
- MDM2 inhibits TP53 (PMID 35563397)
- PRAME -> PRAME (transcription/translation) (inhibited by SOX9; PMID 19273910)
- PRAME binds ELOC:E3 ubiquitin ligase complex:ELOB:PRAME:RBX1:CUL2 complex (PMID 26138980)
- ELOC:E3 ubiquitin ligase complex:ELOB:PRAME:RBX1:CUL2 complex leads to Degradtion of target protein (PMID 26138980)
- GGTLC2 (GGT1) leads to Regulation of glutathione metabolism (dashed line)
- IGLL5 leads to Involved in early B-cell development (PMID 33538776)
- RSPH14 binds RSPH3:RSPH6A:RSPH9:DYDC1:NME5:DNAJB13:PPIL6:AK8:ROPN1L:RSPH14:DYNLL1:IQUB:Radial Spoke Complex complex (PMID 39849482)
- RAB36 binds RILP (requires GTP; dashed line; PMID 22637480)
- RILP leads to Clustering of LAMP1-positive Lysosomes (PMID 22637480)
- GNAZ leads to [G Protein Signalling] (PMID 12865075)
- BCR leads to [Transcriptional regulation of memory B cell differentiation] (PMID 30090624)
- RPS14 is converted to RPS14 {U} (inhibited by ZNF280A; PMID 36059657)
- RPS14 {U} binds RPS11:RPS29 (LOC119864693):RACK1:RPS15A:RPS5:RPS3:RPS9:RPS8:RPS13:RPS3A:RPS18:DYRK1B (RPS16):RPS14:RPS28:RPS25:RPS23:RPS20:RPS26:RPSA:RPS7:RPS10:RPS19:RPS24:RPS12:RPS6:RPS27A:FAU (LOC100855547):RPS17:RPS15:RPS2:RPS21:40S cytosolic small ribosomal subunit complex (PMID 23636399)

Gene products (141): SNRNP200, CRNKL1, SRRM2, PLRG1, SF3A3, LOC119879793, SF3A1, RNF113A, CWC15, SF3A2, AQR, PPIL4, PHF5A, SF3B5, PPIL1, RBM22, XAB2, SNRPD2, DHX16, SF3B3, SNRPE, SF3B4, SNRPF, EFTUD2, SNRPD1, SNRPB, SNRPD3, CWC22, CDC5L, LOC111098753, PRPF8, SNRNP40, PPIE, SNRPG, SNW1, SF3B2, PPIL2, SNRPA1, SF3B1, RSPH3, RSPH6A, RSPH9, DYDC1, NME5, DNAJB13, PPIL6, AK8, ROPN1L, RSPH14, DYNLL1, IQUB, RPS11, LOC119864693, RACK1, RPS15A, RPS5, RPS3, RPS9, RPS8, RPS13, RPS3A, RPS18, RPS16, RPS14, RPS28, RPS25, RPS23, RPS20, RPS26, RPSA, RPS7, RPS10, RPS19, RPS24, RPS12, RPS6, RPS27A, LOC100855547, RPS17, RPS15, RPS2, RPS21, CANX, BCR, XBP1, ERP29, PRAME, CDC16, CCDC116, ELOC, MDM2, UBE2L3, HSPA5, IGLL5, ZNF280B, ARIH1, MAPK1, CBL, PRKN, UBE3A, PDIA2, SDF2L1, UBA1, ATF6, CD79B, PPIB, GGT1, CALR, RILP, IGLL1, DNAJB11, RAB36, RNF19B, UBA6, TP53, CABP1, YPEL1, NEDD4, HYOU1, PTPA, LRP4, VPREB1, SOX9, GNAZ, PDIA4, HSP90B1, UGGT1, CD79A, YDJC, PAK1, TOP3B, TDRD3, CAMK1, PAK2, CAMK4, CHEK1, CAMK2A, PPM1F, ELOB, RBX1, CUL2

Small molecules: GTP (CHEBI:37565)

Linked pathways: G Protein Signalling; MAPK signaling pathway; Transcriptional regulation of memory B cell differentiation; Apoptosis
Diagram labels: chr22:21,920,127; chr22:23,653,646
References:
- Farlie P et al. (2001) Ypel1: a novel nuclear protein that induces an epithelial-like morphology in fibroblasts. Genes Cells. PMID 11473580
- Takeuchi M et al. (2001) Identification and characterization of CaMKP-N, nuclear calmodulin-dependent protein kinase phosphatase. J Biochem. PMID 11726284
- Yam-Puc JC et al. (2018) Role of B-cell receptors for B-cell development and antigen-induced differentiation. F1000Res. PMID 30090624
- Zheng N et al. (2000) Structure of a c-Cbl-UbcH7 complex: RING domain function in ubiquitin-protein ligases. Cell. PMID 10966114
- Damek-Poprawa M et al. (2009) Melanoregulin (MREG) modulates lysosome function in pigment epithelial cells. J Biol Chem. PMID 19240024
- Tull TJ et al. (2021) Human marginal zone B cell development from early T2 progenitors. J Exp Med. PMID 33538776
- Zhang W et al. (2002) MAPK signal pathways in the regulation of cell proliferation in mammalian cells. Cell Res. PMID 11942415
- Susila A et al. (2010) The POPX2 phosphatase regulates cancer cell motility and invasiveness. Cell Cycle. PMID 20016286
- Guo Q et al. (2025) Effect of extracellular vesicle ZNF280B derived from lung cancer stem cells on lung cancer progression. Cancer Biol Ther. PMID 39819193
- Nottingham RM et al. (2012) RUTBC2 protein, a Rab9A effector and GTPase-activating protein for Rab36. J Biol Chem. PMID 22637480
- Kim EJ et al. (2019) YDJC Induces Epithelial-Mesenchymal Transition via Escaping from Interaction with CDC16 through Ubiquitination of PP2A. J Oncol. PMID 31485224
- Haselbach D et al. (2018) Structure and Conformational Dynamics of the Human Spliceosomal B(act) Complex. Cell. PMID 29361316
- Anger AM et al. (2013) Structures of the human and Drosophila 80S ribosome. Nature. PMID 23636399
- Su S et al. (2022) A dual-activity topoisomerase complex regulates mRNA translation and turnover. Nucleic Acids Res. PMID 35748872
- Weng T et al. (2017) POPX2 phosphatase regulates apoptosis through the TAK1-IKK-NF-κB pathway. Cell Death Dis. PMID 28906490
- Gao S et al. (2013) Zinc Finger 280B regulates sGCα1 and p53 in prostate cancer cells. PLoS One. PMID 24236047
- Abbas T et al. (2009) p21 in cancer: intricate networks and multiple activities. Nat Rev Cancer. PMID 19440234
- Offermanns S (2003) G-proteins as transducers in transmembrane signalling. Prog Biophys Mol Biol. PMID 12865075
- Kim PR et al. (2020) Phosphatase POPX2 interferes with cell cycle by interacting with Chk1. Cell Cycle. PMID 31944151
- Fortier JM et al. (2006) NK lytic-associated molecule, involved in NK cytotoxic function, is an E3 ligase. J Immunol. PMID 16709802
- Lin HC et al. (2015) SELENOPROTEINS. CRL2 aids elimination of truncated selenoproteins produced by failed UGA/Sec decoding. Science. PMID 26138980
- Passeron T et al. (2009) Upregulation of SOX9 inhibits the growth of human and mouse melanomas and restores their sensitivity to retinoic acid. J Clin Invest. PMID 19273910
- Koo N et al. (2022) Therapeutics Targeting p53-MDM2 Interaction to Induce Cancer Cell Death. Int J Mol Sci. PMID 35563397
- Winkler TH et al. (2018) The Role of the Pre-B Cell Receptor in B Cell Development, Repertoire Selection, and Tolerance. Front Immunol. PMID 30498490
- Hoshi T et al. (2013) Mesdc2 plays a key role in cell-surface expression of Lrp4 and postsynaptic specialization in myotubes. FEBS Lett. PMID 24140340
- Sasako T et al. (2019) Hepatic Sdf2l1 controls feeding-induced ER stress and regulates metabolism. Nat Commun. PMID 30814508
- Tian B et al. (2022) Downregulation of ZNF280A inhibits proliferation and tumorigenicity of colorectal cancer cells by promoting the ubiquitination and degradation of RPS14. Front Oncol. PMID 36059657
- Eletr ZM et al. (2005) E2 conjugating enzymes must disengage from their E1 enzymes before E3-dependent ubiquitin and ubiquitin-like transfer. Nat Struct Mol Biol. PMID 16142244
- Hu T et al. (2025) IQUB mutation induces radial spoke 1 deficiency causing asthenozoospermia with normal sperm morphology in humans and mice. Cell Commun Signal. PMID 39849482
- Uchiki T et al. (2009) The ubiquitin-interacting motif protein, S5a, is ubiquitinated by all types of ubiquitin ligases by a mechanism different from typical substrate recognition. J Biol Chem. PMID 19240029
- Wenzel DM et al. (2011) UBCH7 reactivity profile reveals parkin and HHARI to be RING/HECT hybrids. Nature. PMID 21532592
- Meunier L et al. (2002) A subset of chaperones and folding enzymes form multiprotein complexes in endoplasmic reticulum to bind nascent proteins. Mol Biol Cell. PMID 12475965
- Bui QT et al. (2021) Ubiquitin-Conjugating Enzymes in Cancer. Cells. PMID 34199813
- Harvey BP et al. (2004) Regulation of the multifunctional Ca2+/calmodulin-dependent protein kinase II by the PP2C phosphatase PPM1F in fibroblasts. J Biol Chem. PMID 15140879